Pathway: Riboflavin metabolism - Aphis gossypii (cotton aphid)
KEGG pathway ags00740
Organism: Aphis gossypii (cotton aphid) (Eukaryotes > Animals > Insects > other Insecta)
Derived from the reference map by orthology, which does not show that the pathway is active here.
Class: Metabolism > Metabolism of cofactors and vitamins

Reactions
* Riboflavin => FMN. ATP + Riboflavin <=> ADP + FMN (R00549, EC 2.7.1.26). Catalysed by riboflavin kinase: Rfk (114119697).
* FMN => FAD. ATP + FMN <=> Diphosphate + FAD (R00161, EC 2.7.7.2). Catalysed by FAD synthetase: 114121394.
* FMN => Riboflavin. FMN + H2O <=> Riboflavin + Orthophosphate (R00548, EC 3.1.3.2). Catalysed by low molecular weight phosphotyrosine protein phosphatase: 114126010; lysosomal acid phosphatase: 114119716, Acph-1 (114129708), 114130872, 126550468.
* Riboflavin => Reduced riboflavin. Reduced riboflavin + NADP+ <=> Riboflavin + NADPH + H+ (R05707, EC 1.5.1.30). Catalysed by biliverdin reductase / flavin reductase: 114130365.
* FAD => FADH2. FAD + NADPH + H+ <=> FADH2 + NADP+ (R09520, EC 1.5.1.30). Catalysed by biliverdin reductase / flavin reductase: 114130365.
